A KEGG organism pathway
Organism: Polystyrenella longa (Prokaryotes > Bacteria > Planctomycetota > Polystyrenella)
Genes are placed on KEGG's reference pathway by orthology. The organism may not use every step.
Only part of this genome's gene assignments is listed here.

Reaction sequence 1 (genes listed for only part of it):
1) CO2 + D-Ribulose 1,5-bisphosphate => 3-Phospho-D-glycerate. Reaction R00024.
2) 3-Phospho-D-glycerate => 3-Phospho-D-glyceroyl phosphate. ATP + 3-Phospho-D-glycerate <=> ADP + 3-Phospho-D-glyceroyl phosphate (R01512, EC 2.7.2.3). Catalysed by phosphoglycerate kinase: pgk (Pla110_32010).
3) 3-Phospho-D-glyceroyl phosphate => D-Glyceraldehyde 3-phosphate. D-Glyceraldehyde 3-phosphate + Orthophosphate + NAD+ <=> 3-Phospho-D-glyceroyl phosphate + NADH + H+ (R01061, EC 1.2.1.12). Catalysed by glyceraldehyde 3-phosphate dehydrogenase (phosphorylating): gapA (Pla110_41310).
4) D-Glyceraldehyde 3-phosphate <=> Glycerone phosphate (R01015, EC 5.3.1.1). Catalysed by triosephosphate isomerase (TIM): Pla110_15560.
5) D-Glyceraldehyde 3-phosphate + Glycerone phosphate => D-Fructose 1,6-bisphosphate. D-Fructose 1,6-bisphosphate <=> Glycerone phosphate + D-Glyceraldehyde 3-phosphate (R01068, EC 4.1.2.13). Catalysed by fructose-bisphosphate aldolase, class II: fba (Pla110_12770).
6) D-Fructose 1,6-bisphosphate => D-Fructose 6-phosphate. Reaction R00762.
7) D-Fructose 6-phosphate + D-Glyceraldehyde 3-phosphate <=> D-Erythrose 4-phosphate + D-Xylulose 5-phosphate (R01067, EC 2.2.1.1). Catalysed by transketolase: dxs_2 (Pla110_27600), tktB (Pla110_27610).
8) D-Erythrose 4-phosphate + Glycerone phosphate => Sedoheptulose 1,7-bisphosphate. Sedoheptulose 1,7-bisphosphate <=> Glycerone phosphate + D-Erythrose 4-phosphate (R01829, EC 4.1.2.13). Catalysed by fructose-bisphosphate aldolase, class II: fba.
9) From the product of step 7: D-Erythrose 4-phosphate + D-Fructose 6-phosphate => Sedoheptulose 7-phosphate + D-Glyceraldehyde 3-phosphate. Sedoheptulose 7-phosphate + D-Glyceraldehyde 3-phosphate <=> D-Erythrose 4-phosphate + D-Fructose 6-phosphate (R08575, EC 2.2.1.2). Catalysed by transaldolase: tal (Pla110_04360).
10) From the product of step 8: Sedoheptulose 1,7-bisphosphate => Sedoheptulose 7-phosphate. Reaction R01845.
11) Sedoheptulose 7-phosphate + D-Glyceraldehyde 3-phosphate <=> D-Ribose 5-phosphate + D-Xylulose 5-phosphate (R01641, EC 2.2.1.1). Catalysed by transketolase: dxs_2, tktB.
12) D-Ribose 5-phosphate <=> D-Ribulose 5-phosphate (R01056, EC 5.3.1.6). Catalysed by ribose 5-phosphate isomerase A: rpiA (Pla110_07330); ribose 5-phosphate isomerase B: ywlF (Pla110_19080).
13) From the product of step 11: D-Xylulose 5-phosphate => D-Ribulose 5-phosphate. D-Ribulose 5-phosphate <=> D-Xylulose 5-phosphate (R01529, EC 5.1.3.1). Catalysed by ribulose-phosphate 3-epimerase: rpe (Pla110_45080).
14) D-Ribulose 5-phosphate => D-Ribulose 1,5-bisphosphate. Reaction R01523.

Further reactions:
* Oxaloacetate => (S)-Malate. (S)-Malate + NAD+ <=> Oxaloacetate + NADH + H+ (R00342, EC 1.1.1.37). Catalysed by malate dehydrogenase: mdh_1 (Pla110_03870).
* Pyruvate => Phosphoenolpyruvate. ATP + Pyruvate + Orthophosphate <=> AMP + Phosphoenolpyruvate + Diphosphate (R00206, EC 2.7.9.1). Catalysed by pyruvate, orthophosphate dikinase: ppdK (Pla110_15290).
* Oxaloacetate => Phosphoenolpyruvate. ATP + Oxaloacetate <=> ADP + Phosphoenolpyruvate + CO2 (R00341, EC 4.1.1.49). Catalysed by phosphoenolpyruvate carboxykinase (ATP): pckA (Pla110_03260).

The pathway described above: Carbon fixation in photosynthetic organisms - Polystyrenella longa
KEGG pathway plon00710
Class: Metabolism > Energy metabolism
